Organism: Elaeis guineensis
Source: MapMan bin assignment (PLAZA 5.0)

Genes assigned to this bin (5):
p5.00_sc00001_p0335, p5.00_sc00018_p0076, p5.00_sc00020_p0152, p5.00_sc00050_p0069, p5.00_sc00096_p0021

MapMan bin: Solute transport > carrier-mediated transport > DMT superfamily > NST-TPT group > nucleotide sugar transporter (CSTLP)
Identifier: 24.2.1.1.7
Parent bin: Solute transport > carrier-mediated transport > DMT superfamily > NST-TPT group
